Organism: Streptomyces cyaneogriseus subsp. noncyanogenus. Proteins placed by automatic annotation (unreviewed entries).

Sub-pathway: S-adenosyl-L-methionine from L-methionine
Step 1 of 1: methionine adenosyltransferase (EC 2.5.1.6). Genes: metK (TU94_06060, A0A0C5GAH1)
  L-methionine + ATP + H2O = S-adenosyl-L-methionine + phosphate + diphosphate [RHEA:21080]

Pathway: S-adenosyl-L-methionine biosynthesis (amino-acid biosynthesis) in Streptomyces cyaneogriseus subsp. noncyanogenus.
